# Flavone and flavonol biosynthesis - Eutrema salsugineum (saltwater cress)
KEGG pathway eus00944
Organism: Eutrema salsugineum (saltwater cress) (Eukaryotes > Plants > Eudicots > Mustard family)
Projected from a reference pathway through KEGG orthologs, so not all of it need apply to this organism.
Class: Metabolism > Biosynthesis of other secondary metabolites

Flavones and flavonols (3-hydroxyflavones) are common flavonoids in the plant kingdom. They are synthesized as part of the flavonoid modification pathways in aglycone and glucoside forms.

Reactions:
Apigenin => Luteolin. Apigenin + [Reduced NADPH---hemoprotein reductase] + Oxygen <=> Luteolin + [Oxidized NADPH---hemoprotein reductase] + H2O (R06537, EC 1.14.14.82). Catalysed by flavonoid 3'-monooxygenase: EUTSA_v10013289mg.
Kaempferol => Quercetin. Kaempferol + [Reduced NADPH---hemoprotein reductase] + Oxygen <=> Quercetin + [Oxidized NADPH---hemoprotein reductase] + H2O (R06538, EC 1.14.14.82). Catalysed by flavonoid 3'-monooxygenase: EUTSA_v10013289mg.
Quercetin => Isoquercitrin. UDP-glucose + Quercetin <=> UDP + Isoquercitrin (R02158, EC 2.4.1.91). Catalysed by flavonol 3-O-glucosyltransferase: EUTSA_v10013472mg.
Kaempferol => Kaempferol 3-O-glucoside. Kaempferol + UDP-glucose <=> Kaempferol 3-O-glucoside + UDP (R06611, EC 2.4.1.91). Catalysed by flavonol 3-O-glucosyltransferase: EUTSA_v10013472mg.
